A KEGG organism pathway
Organism: Trichlorobacter ammonificans (Prokaryotes > Bacteria > Thermodesulfobacteriota > Trichlorobacter)
Derived from the reference map by orthology, which does not show that the pathway is active here.

Reactions
- beta-Alanine => Pantothenate. ATP + (R)-Pantoate + beta-Alanine <=> AMP + Diphosphate + Pantothenate (R02473, EC 6.3.2.1). Catalysed by pantoate--beta-alanine ligase: panC (GEAMG1_2116).
- L-Aspartate => beta-Alanine. L-Aspartate <=> beta-Alanine + CO2 (R00489, EC 4.1.1.15). Catalysed by glutamate decarboxylase: panP (GEAMG1_2117).

The pathway described above: beta-Alanine metabolism - Trichlorobacter ammonificans
KEGG pathway tamm00410
Class: Metabolism > Metabolism of other amino acids
